# Protein modification > methylation > glutamate O-carboxy-methyltransferase

Organism: Sorghum bicolor
Source: MapMan bin assignment (PLAZA 5.0)

Genes assigned to this bin (1):
- LOC8076587 (O-methyltransferase MdmC)

Identifier: 18.10.1
Parent bin: Protein modification > methylation
